Organism: Runella rosea. Proteins placed by automatic annotation (unreviewed entries).

Sub-pathway: biotin from 7,8-diaminononanoate
Step 2 of 2: biotin synthase (EC 2.8.1.6). Genes: bioB (DR864_19110, A0A344TM25)
  (4R,5S)-dethiobiotin + (sulfur carrier)-SH + 2 reduced [2Fe-2S]-[ferredoxin] + 2 S-adenosyl-L-methionine = (sulfur carrier)-H + biotin + 2 5'-deoxyadenosine + 2 L-methionine + 2 oxidized [2Fe-2S]-[ferredoxin] [RHEA:22060]

Pathway: biotin biosynthesis (cofactor biosynthesis) in Runella rosea.
